A KEGG organism pathway
Organism: Lactobacillus acetotolerans (Prokaryotes > Bacteria > Bacilli > Lactobacillus)
The steps and any description are KEGG's general ones. This genome's genes are matched to them by orthology.

Reaction sequence 1
Step 1: D-Glucose 1-phosphate => dTDP-glucose. dTTP + D-Glucose 1-phosphate <=> Diphosphate + dTDP-glucose (R02328, EC 2.7.7.24). Catalysed by glucose-1-phosphate thymidylyltransferase: LBAT_0041.
Step 2: dTDP-glucose => dTDP-4-oxo-6-deoxy-D-glucose. dTDP-glucose <=> dTDP-4-oxo-6-deoxy-D-glucose + H2O (R06513, EC 4.2.1.46). Catalysed by dTDP-glucose 4,6-dehydratase: LBAT_0040.
Step 3: dTDP-4-oxo-6-deoxy-D-glucose <=> dTDP-4-dehydro-beta-L-rhamnose (R06514, EC 5.1.3.13). Catalysed by dTDP-4-dehydrorhamnose 3,5-epimerase: LBAT_0042.
Step 4: dTDP-4-dehydro-beta-L-rhamnose => dTDP-L-rhamnose. dTDP-L-rhamnose + NADP+ <=> dTDP-4-dehydro-beta-L-rhamnose + NADPH + H+ (R02777, EC 1.1.1.133). Catalysed by dTDP-4-dehydrorhamnose reductase: LBAT_0043.

Further reactions
  UDP-N-acetyl-alpha-D-glucosamine <=> UDP-N-acetyl-D-mannosamine (R00420, EC 5.1.3.14). Catalysed by UDP-N-acetylglucosamine 2-epimerase (non-hydrolysing): LBAT_1235.
  D-Glucose 1-phosphate <=> UDP-glucose. UTP + D-Glucose 1-phosphate <=> Diphosphate + UDP-glucose (R00289, EC 2.7.7.9). Catalysed by UTP--glucose-1-phosphate uridylyltransferase: LBAT_1230.
  N-Acetyl-alpha-D-glucosamine 1-phosphate => UDP-N-acetyl-alpha-D-glucosamine. UTP + N-Acetyl-alpha-D-glucosamine 1-phosphate <=> Diphosphate + UDP-N-acetyl-alpha-D-glucosamine (R00416, EC 2.7.7.23). Catalysed by bifunctional UDP-N-acetylglucosamine pyrophosphorylase / glucosamine-1-phosphate N-acetyltransferase: LBAT_0252.

Other genes on the map
  LBAT_1346: UDP-galactose 4-epimerase [K01784; EC 5.1.3.2]
  LBAT_1080: mannose-6-phosphate isomerase [K01809; EC 5.3.1.8]

Compounds on the reference map, across all species
UDP-glucose; UDP-N-acetyl-alpha-D-glucosamine; UDP-alpha-D-galactose; D-Fructose 6-phosphate; GDP-mannose; D-Glucose 1-phosphate; CMP-N-acetylneuraminate; UDP-glucuronate; UDP-N-acetyl-D-galactosamine; N-Acetylneuraminate; D-Mannose 6-phosphate; GDP-L-fucose; CDP-glucose; UDP-D-galacturonate; D-Mannose 1-phosphate; N-Acetyl-D-mannosamine; dTDP-4-dehydro-beta-L-rhamnose; dTDP-glucose; UDP-N-acetyl-D-mannosamine; CDP-4-dehydro-6-deoxy-D-glucose; GDP-4-dehydro-6-deoxy-D-mannose; CDP-abequose; UDP-L-iduronate; GDP-6-deoxy-D-talose; GDP-6-deoxy-D-mannose; dTDP-6-deoxy-beta-L-talose; dTDP-L-rhamnose; CDP-3,6-dideoxy-D-glucose; CDP-3,6-dideoxy-D-mannose; UDP-alpha-D-galactofuranose; dTDP-4-amino-4,6-dideoxy-D-glucose; CDP-4-dehydro-3,6-dideoxy-D-glucose; dTDP-4-amino-4,6-dideoxy-D-galactose; N-Acetyl-alpha-D-glucosamine 1-phosphate; UDP-N-acetyl-2-amino-2-deoxy-D-glucuronate; UDP-2-acetamido-4-dehydro-2,6-dideoxyglucose; UDP-2-acetamido-4-amino-2,4,6-trideoxy-alpha-D-glucose; dTDP-4-acetamido-4,6-dideoxy-D-glucose; UDP-N-acetyl-D-mannosaminouronate; dTDP-D-fucose; dTDP-4-oxo-6-deoxy-D-glucose; dTDP-3-oxo-6-deoxy-D-glucose; dTDP-3-amino-3,6-dideoxy-D-glucose; UDP-N-acetyl-D-galactosaminuronic acid; CDP-4-dehydro-3,6-dideoxy-D-glucose epimer; CDP-ascarylose; UDP-2,3-diacetamido-2,3-dideoxy-alpha-D-glucuronate; UDP-2,3-diacetamido-2,3-dideoxy-alpha-D-mannuronate; UDP-2-acetamido-2,6-dideoxy-beta-L-arabino-hexos-4-ulose; dTDP-3-amino-3,6-dideoxy-alpha-D-galactopyranose; dTDP-3-dehydro-6-deoxy-alpha-D-galactopyranose; UDP-4-amino-4,6-dideoxy-N-acetyl-beta-L-altrosamine; UDP-2,4-bis(acetamido)-2,4,6-trideoxy-beta-L-altropyranose; 2,4-Bis(acetamido)-2,4,6-trideoxy-beta-L-altropyranose; Pseudaminic acid; CMP-pseudaminic acid; dTDP-3-acetamido-3,6-dideoxy-alpha-D-galactopyranose; UDP-2-acetamido-3-amino-2,3-dideoxy-alpha-D-glucuronate; UDP-2-acetamido-2-deoxy-alpha-D-ribo-hex-3-uluronate; dTDP-4-acetamido-4,6-dideoxy-alpha-D-galactose; GDP-4-dehydro-3,6-dideoxy-alpha-D-mannose; GDP-beta-L-colitose; GDP-4-amino-4,6-dideoxy-alpha-D-mannose; GDP-4-acetamido-4,6-dideoxy-alpha-D-mannose; dTDP-alpha-D-fucofuranose; UDP-2-acetamido-2,6-dideoxy-beta-L-talose; UDP-2-acetamido-2,6-dideoxy-beta-L-lyxo-4-hexulose; UDP-N-acetyl-beta-L-fucosamine; UDP-2-acetamido-2-deoxy-alpha-D-galacturonamide; UDP-2,3-dideoxy-2-acetamido-3-acetamidino-alpha-D-mannuronic acid; UDP-2-acetamido-4-(D-alanylamino)-2,4,6-trideoxy-alpha-D-glucopyranose; UDP-2-acetamido-4-(D-alanylamino)-2,4,6-trideoxy-alpha-D-mannopyranose; 2-Acetamido-4-(D-alanylamino)-2,4,6-trideoxy-D-mannopyranose; 5-N-Acetyl-7-N-(D-alanyl)-legionaminic acid; CMP-5-N-acetyl-7-N-(D-alanyl)-legionaminic acid; UDP-2,4-diacetamido-2,4,6-trideoxy-beta-L-idose; UDP-2,4-diacetamido-2,4,6-trideoxy-beta-L-gulose; 2,4-Diacetamido-2,4,6-trideoxy-beta-L-gulose; 5,7-Diacetamido-3,5,7,9-tetradeoxy-L-glycero-D-galacto-non-2-ulosonic acid; CMP-5,7-diacetamido-3,5,7,9-tetradeoxy-L-glycero-D-galacto-non-2-ulosonic acid; dTDP-3-acetamido-3,6-dideoxy-alpha-D-glucose; UDP-2-acetamido-2,6-dideoxy-beta-L-mannose; UDP-2-acetamido-2,6-dideoxy-beta-L-glucose; UDP-2-acetamido-2,6-dideoxy-alpha-D-galactose; UDP-2-acetamido-2,6-dideoxy-alpha-D-glucose; UDP-2,6-dideoxy-2-acetamidino-beta-L-galactose; UDP-4-amino-4,6-dideoxy-N-acetyl-beta-L-idosamine; GDP-N-formyl-alpha-D-perosamine; UDP-2-acetamido-4-amino-2,4,6-trideoxy-D-galactose; UDP-2-acetamido-2-deoxy-L-altruronic acid

Name of this pathway: O-Antigen nucleotide sugar biosynthesis - Lactobacillus acetotolerans
KEGG pathway lae00541
Class: Metabolism > Glycan biosynthesis and metabolism

The O-antigen is a repetitive glycan polymer with a repeat unit of two to six sugar residues, and comprises the outermost and immunogenic domain of the lipopolysaccharide (map00540). Most of the sugar residues are derived from nucleotide sugars and the genes for their biosynthesis seem to be well conserved among Gram-negative bacterial species. They include UDP-sugars synthesized from Glc-1P via UDP-Glc or from GlcNAc-1P via UDP-GlcNAc, GDP-sugars synthesized from Fru-6P via GDP-Man, and dTDP-sugars and CDP-sugars synthesized from Glc-1P via dTDP-Glc and CDP-Glc, respectively. CMP-sugars are also synthesized from UDP-GlcNAc. The O-antigen nucleotide sugar biosynthesis genes often form gene clusters with glycosyltransferase genes and other processing genes such as for translocation and polymerization.

Modules complete in this genome
  dTDP-L-Rha biosynthesis, Glc-1P => dTDP-L-Rha (M00793)

Related pathways
  Amino sugar and nucleotide sugar metabolism
